7,8-dihydroneopterin triphosphate biosynthesis in Candidatus Aquarickettsia rohweri

Class: Cofactor biosynthesis. Proteins placed by automatic annotation (unreviewed entries).

Sub-pathway: 7,8-dihydroneopterin triphosphate from GTP
Step 1 of 1: GTP cyclohydrolase I (EC 3.5.4.16). Genes: folE (EIC27_03740, A0A3R9Y8R8)
  GTP + H2O = 7,8-dihydroneopterin 3'-triphosphate + formate + H(+) [RHEA:17473]
